Pentose and glucuronate interconversion in Bradyrhizobium hipponense

Class: Carbohydrate metabolism. Proteins placed by automatic annotation (unreviewed entries).

Member: mannonate dehydratase (EC 4.2.1.8). Genes: uxuA (FXV83_08785, A0A5S4YRW9)
  D-mannonate = 2-dehydro-3-deoxy-D-gluconate + H2O [RHEA:20097]
